Organism: Vanilla planifolia
Source: MapMan bin assignment (PLAZA 5.0)

Genes assigned to this bin (1):
- HPP92_014997

MapMan bin: Solute transport > porins > outer membrane porin (OEP23)
Identifier: 24.4.3
Parent bin: Solute transport > porins
